Trehalose biosynthesis in Rhodoglobus vestalii

Class: Glycan biosynthesis. Proteins placed by automatic annotation (unreviewed entries).

Member: alpha,alpha-trehalose-phosphate synthase (UDP-forming) (EC 2.4.1.15). Genes: FB472_2471 (A0A8H2K6M5)
  D-glucose 6-phosphate + UDP-alpha-D-glucose = alpha,alpha-trehalose 6-phosphate + UDP + H(+) [RHEA:18889]
Member: trehalose-phosphatase (EC 3.1.3.12). Genes: FB472_2472 (A0A8H2K8H0)
  alpha,alpha-trehalose 6-phosphate + H2O = alpha,alpha-trehalose + phosphate [RHEA:23420]
